S-adenosylmethioninamine biosynthesis in Gracilibacillus halotolerans

Class: Amine and polyamine biosynthesis. Proteins placed by automatic annotation (unreviewed entries).

Sub-pathway: S-adenosylmethioninamine from S-adenosyl-L-methionine
Step 1 of 1: adenosylmethionine decarboxylase (EC 4.1.1.50). Genes: speH (GGQ92_002712, A0A841RQK1)
  S-adenosyl-L-methionine + H(+) = S-adenosyl 3-(methylsulfanyl)propylamine + CO2 [RHEA:15981]
